Glycolysis in Lachancea fermentati
Subsystem of Lachancea_fermentati (Yeast-Species-GEMs, models), a genome-scale metabolic model of Lachancea fermentati. It holds 71 reactions and 50 genes.

reaction | equation | compartment | EC | gene rule | PMID
r_0062: 3-methyl-2-oxobutanoate decarboxylase | 3-methyl-2-oxobutanoate + H+ → CO2 + isobutyraldehyde | cytoplasm | 4.1.1.-, 4.1.1.1, 4.1.1.43, 4.1.1.74 | A0A1G4MB06_LACFM or A0A1G4MFR8_LACFM or A0A1G4MFR8_LACFM | -
r_0182: aldehyde dehydrogenase (isobutyl alcohol, NAD) | H+ + isobutyraldehyde + NADH → isobutanol + NAD | cytoplasm | 1.1.1.-, 1.1.1.1, 1.1.1.284 | A0A1G4M7H2_LACFM or A0A1G4MF63_LACFM or A0A1G4MBD6_LACFM or A0A1G4MBD6_LACFM or A0A1G4MBM3_LACFM | -
r_0184: aldehyde dehydrogenase (isobutyl alcohol, NADP) | H+ + isobutyraldehyde + NADPH → isobutanol + NADP(+) | cytoplasm | 1.1.1.2 | A0A1G4MB31_LACFM or A0A1G4MCX3_LACFM or A0A1G4M7E2_LACFM | -
r_0173: aldehyde dehydrogenase (acetaldehyde, NADP) | acetaldehyde + H2O + NADP(+) → acetate + 2 H+ + NADPH | cytoplasm | 1.2.1.4 | A0A1G4MIB6_LACFM or A0A1G4MIB6_LACFM or A0A1G4M7Q9_LACFM or A0A1G4MC91_LACFM | -
r_0112: acetyl-CoA synthetase | acetate + ATP + CoA → acetyl-CoA + AMP + diphosphate | cytoplasm | 6.2.1.1 | A0A1G4MJU6_LACFM or A0A1G4MCL2_LACFM | -
r_0177: aldehyde dehydrogenase (indole-3-acetaldehyde, NADP) | H2O + indol-3-ylacetaldehyde + NADP(+) → 2 H+ + indole-3-acetate + NADPH | cytoplasm | 1.2.1.4 | A0A1G4MIB6_LACFM or A0A1G4MIB6_LACFM or A0A1G4M7Q9_LACFM or A0A1G4MC91_LACFM | -
r_0064: 3-methyl-2-oxopentanoate decarboxylase | (S)-3-methyl-2-oxopentanoate + H+ → 2-methylbutanal + CO2 | cytoplasm | 4.1.1.-, 4.1.1.1, 4.1.1.43, 4.1.1.74 | A0A1G4MB06_LACFM or A0A1G4MFR8_LACFM or A0A1G4MFR8_LACFM | -
r_0166: aldehyde dehydrogenase (2-methylbutanol, NAD) | 2-methylbutanal + H+ + NADH → 2-methylbutanol + NAD | cytoplasm | 1.1.1.-, 1.1.1.1, 1.1.1.284 | A0A1G4M7H2_LACFM or A0A1G4MF63_LACFM or A0A1G4MBD6_LACFM or A0A1G4MBD6_LACFM or A0A1G4MBM3_LACFM | -
r_0168: aldehyde dehydrogenase (2-methylbutanol, NADP) | 2-methylbutanal + H+ + NADPH → 2-methylbutanol + NADP(+) | cytoplasm | 1.1.1.-, 1.1.1.2 | A0A1G4MB31_LACFM or A0A1G4MCX3_LACFM or A0A1G4MEW5_LACFM or A0A1G4M7E2_LACFM | -
r_0072: 4-methyl-2-oxopentanoate decarboxylase | 4-methyl-2-oxopentanoate + H+ → 3-methylbutanal + CO2 | cytoplasm | 4.1.1.- | A0A1G4MB06_LACFM or A0A1G4MFR8_LACFM or A0A1G4MFR8_LACFM | -
r_0179: aldehyde dehydrogenase (isoamyl alcohol, NAD) | 3-methylbutanal + H+ + NADH → isoamylol + NAD | cytoplasm | 1.1.1.-, 1.1.1.1, 1.1.1.284 | A0A1G4M7H2_LACFM or A0A1G4MF63_LACFM or A0A1G4MBD6_LACFM or A0A1G4MBD6_LACFM or A0A1G4MBM3_LACFM | -
r_0181: aldehyde dehydrogenase (isoamyl alcohol, NADP) | 3-methylbutanal + H+ + NADPH → isoamylol + NADP(+) | cytoplasm | 1.1.1.2 | A0A1G4MB31_LACFM or A0A1G4MCX3_LACFM or A0A1G4M7E2_LACFM | -
r_0114: acetyl-CoA synthetase nuclear | acetate + ATP + CoA → acetyl-CoA + AMP + diphosphate | nucleus | 6.2.1.1 | A0A1G4MJU6_LACFM or A0A1G4MCL2_LACFM | -
r_0165: mitochondrial alcohol dehydrogenase | acetaldehyde + H+ + NADH → ethanol + NAD | mitochondrion | 1.1.1.1 | A0A1G4MI05_LACFM or A0A1G4MF63_LACFM or A0A1G4MBD6_LACFM or A0A1G4MBD6_LACFM or A0A1G4MBM3_LACFM | -
r_0167: aldehyde dehydrogenase (2-methylbutanol, NAD) | 2-methylbutanal + H+ + NADH → 2-methylbutanol + NAD | mitochondrion | 1.1.1.1 | A0A1G4MI05_LACFM or A0A1G4MF63_LACFM or A0A1G4MBD6_LACFM or A0A1G4MBD6_LACFM or A0A1G4MBM3_LACFM | -
r_0169: aldehyde dehydrogenase (2-phenylethanol, NAD) | H+ + NADH + phenylacetaldehyde → 2-phenylethanol + NAD | cytoplasm | 1.1.1.-, 1.1.1.1, 1.1.1.284 | A0A1G4M7H2_LACFM or A0A1G4MF63_LACFM or A0A1G4MBD6_LACFM or A0A1G4MBD6_LACFM or A0A1G4MBM3_LACFM | -
r_0170: aldehyde dehydrogenase (2-phenylethanol, NAD) | H+ + NADH + phenylacetaldehyde → 2-phenylethanol + NAD | mitochondrion | 1.1.1.1 | A0A1G4MI05_LACFM or A0A1G4MF63_LACFM or A0A1G4MBD6_LACFM or A0A1G4MBD6_LACFM or A0A1G4MBM3_LACFM | -
r_0171: aldehyde dehydrogenase (2-phenylethanol, NADP) | H+ + NADPH + phenylacetaldehyde → 2-phenylethanol + NADP(+) | cytoplasm | 1.1.1.2 | A0A1G4MB31_LACFM or A0A1G4MCX3_LACFM or A0A1G4M7E2_LACFM | -
r_0172: aldehyde dehydrogenase (3-aminopropanal, NAD) | 3-aminopropanal + H2O + NAD → beta-alanine + 2 H+ + NADH | cytoplasm | 1.2.1.3 | A0A1G4MDK2_LACFM or A0A1G4M9Y4_LACFM or A0A1G4MDP3_LACFM | -
r_0174: aldehyde dehydrogenase (acetylaldehyde, NAD) | acetaldehyde + H2O + NAD → acetate + 2 H+ + NADH | mitochondrion | 1.2.1.5 | A0A1G4MIB6_LACFM or A0A1G4MIB6_LACFM or A0A1G4M7Q9_LACFM or A0A1G4MC91_LACFM | -
r_0113: acetyl-CoA synthetase | acetate + ATP + CoA → acetyl-CoA + AMP + diphosphate | mitochondrion | 6.2.1.1 | A0A1G4MJU6_LACFM or A0A1G4MCL2_LACFM | -
r_0175: aldehyde dehydrogenase (acetylaldehyde, NADP) | acetaldehyde + H2O + NADP(+) → acetate + 2 H+ + NADPH | mitochondrion | 1.2.1.5 | A0A1G4MIB6_LACFM or A0A1G4MIB6_LACFM or A0A1G4M7Q9_LACFM or A0A1G4MC91_LACFM | -
r_0176: aldehyde dehydrogenase (indole-3-acetaldehyde, NAD) | H2O + indol-3-ylacetaldehyde + NAD → 2 H+ + indole-3-acetate + NADH | mitochondrion | 1.2.1.5 | A0A1G4MIB6_LACFM or A0A1G4MIB6_LACFM or A0A1G4M7Q9_LACFM or A0A1G4MC91_LACFM | -
r_0178: aldehyde dehydrogenase (indole-3-acetaldehyde, NADP) | H2O + indol-3-ylacetaldehyde + NADP(+) → 2 H+ + indole-3-acetate + NADPH | mitochondrion | 1.2.1.5 | A0A1G4MIB6_LACFM or A0A1G4MIB6_LACFM or A0A1G4M7Q9_LACFM or A0A1G4MC91_LACFM | -
r_0180: aldehyde dehydrogenase (isoamyl alcohol, NAD) | 3-methylbutanal + H+ + NADH → isoamylol + NAD | mitochondrion | 1.1.1.1 | A0A1G4MI05_LACFM or A0A1G4MF63_LACFM or A0A1G4MBD6_LACFM or A0A1G4MBD6_LACFM or A0A1G4MBM3_LACFM | -
r_0183: aldehyde dehydrogenase (isobutyl alcohol, NAD) | H+ + isobutyraldehyde + NADH → isobutanol + NAD | mitochondrion | 1.1.1.1 | A0A1G4MI05_LACFM or A0A1G4MF63_LACFM or A0A1G4MBD6_LACFM or A0A1G4MBD6_LACFM or A0A1G4MBM3_LACFM | -
r_0185: aldehyde dehydrogenase (phenylacetaldehyde, NAD) | H2O + NAD + phenylacetaldehyde → 2 H+ + NADH + phenylacetic acid | cytoplasm | 1.2.1.3 | A0A1G4MDK2_LACFM or A0A1G4MDP3_LACFM | -
r_0187: aldehyde dehydrogenase (tryptophol, NAD) | H+ + indol-3-ylacetaldehyde + NADH → NAD + tryptophol | mitochondrion | 1.1.1.1 | A0A1G4MI05_LACFM or A0A1G4MF63_LACFM or A0A1G4MBD6_LACFM or A0A1G4MBD6_LACFM or A0A1G4MBM3_LACFM | -
r_0201: Aminobutyraldehyde dehydrogenase | 4-aminobutanal + H2O + NAD → gamma-aminobutyrate + 2 H+ + NADH | mitochondrion | 1.2.1.5 | A0A1G4MIB6_LACFM or A0A1G4MIB6_LACFM or A0A1G4M7Q9_LACFM or A0A1G4MC91_LACFM | -
r_0322: D-fructose 1-phosphate D-glyceraldehyde-3-phosphate-lyase | D-fructose 1-phosphate ⇌ D-glyceraldehyde + dihydroxyacetone phosphate | cytoplasm | 4.1.2.13 | A0A1G4MFG0_LACFM | -
r_0450: fructose-bisphosphate aldolase | D-fructose 1,6-bisphosphate ⇌ dihydroxyacetone phosphate + glyceraldehyde 3-phosphate | cytoplasm | 4.1.2.13 | A0A1G4MFG0_LACFM | -
r_0990: sedoheptulose 1,7-bisphosphate D-glyceraldehyde-3-phosphate-lyase | sedoheptulose 1,7-bisphosphate ⇌ D-erythrose 4-phosphate + dihydroxyacetone phosphate | cytoplasm | 4.1.2.13 | A0A1G4MFG0_LACFM | -
r_1054: triose-phosphate isomerase | dihydroxyacetone phosphate ⇌ glyceraldehyde 3-phosphate | cytoplasm | 5.3.1.1 | A0A1G4MCS9_LACFM | -
r_0486: glyceraldehyde-3-phosphate dehydrogenase | glyceraldehyde 3-phosphate + NAD + phosphate ⇌ 1,3-bisphospho-D-glycerate + H+ + NADH | cytoplasm | 1.2.1.12 | A0A1G4MA13_LACFM or A0A1G4MA13_LACFM or A0A1G4MA13_LACFM | -
r_0356: diphosphoglyceromutase | 1,3-bisphospho-D-glycerate ⇌ 2,3-bisphospho-D-glyceric acid + H+ | cytoplasm | 5.4.2.11 | A0A1G4M6U4_LACFM | -
r_0892: phosphoglycerate kinase | 1,3-bisphospho-D-glycerate + ADP ⇌ 3-phosphonato-D-glycerate(3-) + ATP | cytoplasm | 2.7.2.3 | A0A1G4MFW4_LACFM | -
r_0893: phosphoglycerate mutase | 3-phosphonato-D-glycerate(3-) ⇌ 2-phospho-D-glyceric acid | cytoplasm | 5.4.2.11 | A0A1G4MDH0_LACFM or A0A1G4M6U4_LACFM | -
r_0366: enolase | 2-phospho-D-glyceric acid ⇌ H2O + phosphoenolpyruvate | cytoplasm | 4.2.1.11 | A0A1G4MJD1_LACFM or A0A1G4MCE7_LACFM | -
r_0962: pyruvate kinase | ADP + H+ + phosphoenolpyruvate → ATP + pyruvate | cytoplasm | 2.7.1.40 | A0A1G4MCB7_LACFM | -
r_0959: pyruvate decarboxylase | H+ + pyruvate → acetaldehyde + CO2 | cytoplasm | 4.1.1.-, 4.1.1.1, 4.1.1.43, 4.1.1.74 | A0A1G4MB06_LACFM or A0A1G4MFR8_LACFM or A0A1G4MFR8_LACFM | -
r_0095: acetaldehyde condensation | 2 acetaldehyde → (R)-acetoin | cytoplasm | 4.1.1.-, 4.1.1.1, 4.1.1.43, 4.1.1.74 | A0A1G4MB06_LACFM or A0A1G4MFR8_LACFM or A0A1G4MFR8_LACFM | -
r_0960: pyruvate decarboxylase (acetoin-forming) | acetaldehyde + H+ + pyruvate → (R)-acetoin + CO2 | cytoplasm | 4.1.1.-, 4.1.1.1, 4.1.1.43, 4.1.1.74 | A0A1G4MB06_LACFM or A0A1G4MFR8_LACFM or A0A1G4MFR8_LACFM | -
r_2115: alcohol dehydrogenase, (acetaldehyde to ethanol) | acetaldehyde + H+ + NADH → ethanol + NAD | cytoplasm | 1.1.1.1 | A0A1G4MF63_LACFM or A0A1G4MBD6_LACFM or A0A1G4MBD6_LACFM or A0A1G4MBM3_LACFM | -
r_0163: alcohol dehydrogenase (ethanol to acetaldehyde) | ethanol + NAD → acetaldehyde + H+ + NADH | cytoplasm | 1.1.1.1 | A0A1G4MF63_LACFM or A0A1G4MBD6_LACFM or A0A1G4MBD6_LACFM or A0A1G4MBM3_LACFM | -
r_2116: acetaldehyde dehydrogenase | acetaldehyde + H2O + NAD → acetate + H+ + NADH | cytoplasm | 1.2.1.3 | A0A1G4MIB6_LACFM or A0A1G4MDK2_LACFM or A0A1G4MIB6_LACFM or A0A1G4M7Q9_LACFM or A0A1G4M9Y4_LACFM or A0A1G4MDP3_LACFM or A0A1G4MC91_LACFM | -
r_0443: formaldehyde dehydrogenase | formaldehyde + glutathione + NAD → H+ + NADH + S-formylglutathione | cytoplasm | 1.1.1.-, 1.1.1.1, 1.1.1.284 | A0A1G4M7H2_LACFM | -
r_0501: glycine cleavage system | L-glycine + NAD + THF → 5,10-methylenetetrahydrofolate + ammonium + CO2 + NADH | mitochondrion | 1.4.4.2, 1.8.1.4, 2.1.2.10 | A0A1G4MCK6_LACFM and A0A1G4MCM7_LACFM and A0A1G4M885_LACFM and A0A1G4M992_LACFM | -
r_0533: hexokinase (D-fructose:ATP) | ATP + D-fructose → ADP + D-fructose 6-phosphate + H+ | cytoplasm | 2.7.1.1 | A0A1G4M6F6_LACFM or A0A1G4MGK5_LACFM | -
r_0467: glucose-6-phosphate isomerase | D-glucose 6-phosphate ⇌ D-fructose 6-phosphate | cytoplasm | 5.3.1.9 | A0A1G4MIB5_LACFM | -
r_0886: phosphofructokinase | ATP + D-fructose 6-phosphate → ADP + D-fructose 1,6-bisphosphate + H+ | cytoplasm | 2.7.1.11 | A0A1G4M956_LACFM or A0A1G4MJ32_LACFM | -
r_0449: fructose-bisphosphatase | D-fructose 1,6-bisphosphate + H2O → D-fructose 6-phosphate + phosphate | cytoplasm | 3.1.3.11 | A0A1G4MD88_LACFM | -
r_0534: hexokinase (D-glucose:ATP) | ATP + D-glucose → ADP + D-glucose 6-phosphate + H+ | cytoplasm | 2.7.1.1, 2.7.1.2 | A0A1G4M6F6_LACFM or A0A1G4MGT1_LACFM or A0A1G4MGK5_LACFM | -
r_0888: phosphoglucomutase | D-glucose 6-phosphate ⇌ D-glucose 1-phosphate | cytoplasm | 5.4.2.2 | A0A1G4ML24_LACFM | -
r_0535: hexokinase (D-mannose:ATP) | ATP + D-mannose → ADP + D-mannose 6-phosphate + H+ | cytoplasm | 2.7.1.1 | A0A1G4M6F6_LACFM or A0A1G4MGK5_LACFM | -
r_0567: indole-3-pyruvate decarboxylase | H+ + indole-3-pyruvate → CO2 + indol-3-ylacetaldehyde | cytoplasm | 4.1.1.-, 4.1.1.1, 4.1.1.43, 4.1.1.74 | A0A1G4MB06_LACFM or A0A1G4MFR8_LACFM or A0A1G4MFR8_LACFM | -
r_0186: aldehyde dehydrogenase (tryptophol, NAD) | H+ + indol-3-ylacetaldehyde + NADH → NAD + tryptophol | cytoplasm | 1.1.1.-, 1.1.1.1, 1.1.1.284 | A0A1G4M7H2_LACFM or A0A1G4MF63_LACFM or A0A1G4MBD6_LACFM or A0A1G4MBD6_LACFM or A0A1G4MBM3_LACFM | -
r_0884: phosphoenolpyruvate carboxykinase | ATP + oxaloacetate → ADP + CO2 + phosphoenolpyruvate | cytoplasm | 4.1.1.49 | A0A1G4ME49_LACFM | -
r_0907: phosphopentomutase | alpha-D-ribose 1-phosphate(2-) ⇌ ribose-5-phosphate | cytoplasm | 5.4.2.2, 5.4.2.7 | A0A1G4ML24_LACFM or A0A1G4MHQ5_LACFM | -
r_0961: pyruvate dehydrogenase | CoA + NAD + pyruvate → acetyl-CoA + CO2 + NADH | mitochondrion | 1.2.4.1, 1.8.1.4, 2.3.1.12 | A0A1G4M9M1_LACFM and A0A1G4MKI1_LACFM and A0A1G4M885_LACFM and A0A1G4M705_LACFM and A0A1G4ME52_LACFM | -
r_1030: tetrahydrofolate aminomethyltransferase | 5,10-methenyl-THF + H2O → 5-formyltetrahydrofolic acid + H+ | mitochondrion | 1.4.4.2, 1.8.1.4, 2.1.2.10 | A0A1G4MCK6_LACFM and A0A1G4MCM7_LACFM and A0A1G4M885_LACFM and A0A1G4M992_LACFM | -
r_1070: UDPglucose 4-epimerase | UDP-D-glucose ⇌ UDP-D-galactose | cytoplasm | 5.1.3.2, 5.1.3.3 | A0A1G4ML49_LACFM | -
r_0504: glycine-cleavage complex (lipoamide) | H+ + L-glycine + lipoamide → CO2 + S(8)-aminomethyldihydrolipoamide | mitochondrion | 1.4.4.2, 1.8.1.4, 2.1.2.10 | A0A1G4MCK6_LACFM and A0A1G4MCM7_LACFM and A0A1G4M885_LACFM and A0A1G4M992_LACFM | -
r_0509: glycine-cleavage system (lipoamide) | S(8)-aminomethyldihydrolipoamide + THF → 5,10-methylenetetrahydrofolate + ammonium + dihydrolipoamide | mitochondrion | 1.4.4.2, 1.8.1.4, 2.1.2.10 | A0A1G4MCK6_LACFM and A0A1G4MCM7_LACFM and A0A1G4M885_LACFM and A0A1G4M992_LACFM | -
r_0505: glycine-cleavage complex (lipoamide) | dihydrolipoamide + NAD → H+ + lipoamide + NADH | mitochondrion | 1.2.4.2, 1.4.4.2, 1.8.1.4, 2.1.2.10, 2.3.1.61 | (A0A1G4MCK6_LACFM and A0A1G4MCM7_LACFM and A0A1G4M885_LACFM and A0A1G4M992_LACFM) or (A0A1G4MJZ1_LACFM and A0A1G4M885_LACFM and A0A1G4ME35_LACFM) | -
r_0832: oxoglutarate dehydrogenase (lipoamide) | 2-oxoglutarate + H+ + lipoamide → CO2 + S(8)-succinyldihydrolipoamide | mitochondrion | 1.2.4.2, 1.8.1.4, 2.3.1.61 | A0A1G4MJZ1_LACFM and A0A1G4M885_LACFM and A0A1G4ME35_LACFM | -
r_0831: oxoglutarate dehydrogenase (dihydrolipoamide S-succinyltransferase) | CoA + S(8)-succinyldihydrolipoamide → dihydrolipoamide + succinyl-CoA | mitochondrion | 1.2.4.2, 1.8.1.4, 2.3.1.61 | A0A1G4MJZ1_LACFM and A0A1G4M885_LACFM and A0A1G4ME35_LACFM | -
r_0506: glycine-cleavage complex (lipoylprotein) | H+ + L-glycine + lipoylprotein → CO2 + S(8)-aminomethyldihydrolipoylprotein | mitochondrion | 1.4.4.2, 1.8.1.4, 2.1.2.10 | A0A1G4MCK6_LACFM and A0A1G4MCM7_LACFM and A0A1G4M885_LACFM and A0A1G4M992_LACFM | -
r_0507: glycine-cleavage complex (lipoylprotein) | S(8)-aminomethyldihydrolipoylprotein + THF → 5,10-methylenetetrahydrofolate + ammonium + dihydrolipoylprotein | mitochondrion | 1.4.4.2, 1.8.1.4, 2.1.2.10 | A0A1G4MCK6_LACFM and A0A1G4MCM7_LACFM and A0A1G4M885_LACFM and A0A1G4M992_LACFM | -
r_0508: glycine-cleavage complex (lipoylprotein) | dihydrolipoylprotein + NAD → H+ + lipoylprotein + NADH | mitochondrion | 1.4.4.2, 1.8.1.4, 2.1.2.10 | A0A1G4MCK6_LACFM and A0A1G4MCM7_LACFM and A0A1G4M885_LACFM and A0A1G4M992_LACFM | -
r_0887: phosphofructokinase (s7p) | ATP + sedoheptulose 7-phosphate → ADP + H+ + sedoheptulose 1,7-bisphosphate | cytoplasm | 2.7.1.11 | A0A1G4M956_LACFM or A0A1G4MJ32_LACFM | -
r_2126: sedoheptulose bisphosphatase | sedoheptulose 1,7-bisphosphate → phosphate + sedoheptulose 7-phosphate | cytoplasm | 3.1.3.37 | A0A1G4MHC8_LACFM | -